AGORA2 Staphylococcus aureus ST228 18412: Glyoxylate and dicarboxylate metabolism
Organism: Staphylococcus aureus ST228 18412
7 reactions and 9 genes.

1. Formate Dehydrogenase (FDH), EC 1.2.1.2
   Formate + NAD+ -> CO2 + NADH  (cytosol)
   Genes: Staphylococcus_aureus_ST228_18412__.RAST.CDS.2161 or Staphylococcus_aureus_ST228_18412__.RAST.CDS.146 or Staphylococcus_aureus_ST228_18412__.RAST.CDS.2133
   Rhea 15988; KEGG R00519; MetaNetX MNXR99475

2. Glycoaldehyde:CO2 ligase (GCALDL), EC 4.1.1.40
   CO2 + glycolaldehyde -> H+ + 3-hydroxypyruvate  (cytosol)
   MetaNetX MNXR3013

3. glu-L[c]:ferredoxin oxidoreductase (transaminating) (GLFRDO), EC 1.4.7.1
   Oxidized ferredoxin + 2 L-glutamate <-> 2-Oxoglutarate + Reduced ferredoxin + L-glutamine  (cytosol)
   Genes: Staphylococcus_aureus_ST228_18412__.RAST.CDS.2311
   MetaNetX MNXR35431

4. Glyoxylate Oxidase (GLXO1)
   glyoxylate + H2O + NAD+ -> 2 H+ + NADH + oxalate(2-)  (cytosol)
   Genes: Staphylococcus_aureus_ST228_18412__.RAST.CDS.1968 or Staphylococcus_aureus_ST228_18412__.RAST.CDS.1796
   MetaNetX MNXR100304

5. Glycolate dehydrogenase (NAD) (GLYCLTDx), EC 1.1.1.26
   glyoxylate + H+ + NADH -> glycolate + NAD+  (cytosol)
   Genes: (Staphylococcus_aureus_ST228_18412__.RAST.CDS.2156 or Staphylococcus_aureus_ST228_18412__.RAST.CDS.797) and (Staphylococcus_aureus_ST228_18412__.RAST.CDS.2156 or Staphylococcus_aureus_ST228_18412__.RAST.CDS.797)
   MetaNetX MNXR2759

6. Glycolate Dehydrogenase (NADP) (GLYCLTDy), EC 1.1.1.79
   glyoxylate + H+ + NADPH -> glycolate + NADP+  (cytosol)
   Genes: (Staphylococcus_aureus_ST228_18412__.RAST.CDS.2156 or Staphylococcus_aureus_ST228_18412__.RAST.CDS.797) and (Staphylococcus_aureus_ST228_18412__.RAST.CDS.2156 or Staphylococcus_aureus_ST228_18412__.RAST.CDS.797)
   Rhea 10995; KEGG R00465; MetaNetX MNXR100332

7. Phosphoglycolate Phosphatase (PGLYCP), EC 3.1.3.18
   2-phosphonatoglycolate(3-) + H2O -> glycolate + phosphate  (cytosol)
   Genes: Staphylococcus_aureus_ST228_18412__.RAST.CDS.2172
   MetaNetX MNXR4193

Genes: Staphylococcus_aureus_ST228_18412__.RAST.CDS.2161, Staphylococcus_aureus_ST228_18412__.RAST.CDS.146, Staphylococcus_aureus_ST228_18412__.RAST.CDS.2133, Staphylococcus_aureus_ST228_18412__.RAST.CDS.2311, Staphylococcus_aureus_ST228_18412__.RAST.CDS.1968, Staphylococcus_aureus_ST228_18412__.RAST.CDS.1796, Staphylococcus_aureus_ST228_18412__.RAST.CDS.2156, Staphylococcus_aureus_ST228_18412__.RAST.CDS.797, Staphylococcus_aureus_ST228_18412__.RAST.CDS.2172